RNA processing > pre-RNA splicing > U2-type-intron-specific major spliceosome > U6-associated LSm accessory ribonucleoprotein complex
Manihot esculenta, MapMan bin assignment (MapMan store resource 540)

Identifier: 16.1.1.7
Parent bin: RNA processing > pre-RNA splicing > U2-type-intron-specific major spliceosome
Child terms with annotated genes: RNA processing > pre-RNA splicing > U2-type-intron-specific major spliceosome > U6-associated LSm accessory ribonucleoprotein complex > component LSm1 (2); RNA processing > pre-RNA splicing > U2-type-intron-specific major spliceosome > U6-associated LSm accessory ribonucleoprotein complex > component LSm2 (2); RNA processing > pre-RNA splicing > U2-type-intron-specific major spliceosome > U6-associated LSm accessory ribonucleoprotein complex > component LSm3 (2); RNA processing > pre-RNA splicing > U2-type-intron-specific major spliceosome > U6-associated LSm accessory ribonucleoprotein complex > component LSm4 (3); RNA processing > pre-RNA splicing > U2-type-intron-specific major spliceosome > U6-associated LSm accessory ribonucleoprotein complex > component LSm5 (2); RNA processing > pre-RNA splicing > U2-type-intron-specific major spliceosome > U6-associated LSm accessory ribonucleoprotein complex > component LSm6 (2); RNA processing > pre-RNA splicing > U2-type-intron-specific major spliceosome > U6-associated LSm accessory ribonucleoprotein complex > component LSm7 (2); RNA processing > pre-RNA splicing > U2-type-intron-specific major spliceosome > U6-associated LSm accessory ribonucleoprotein complex > component LSm8 (2)

RNA processing > pre-RNA splicing > U2-type-intron-specific major spliceosome > U6-associated LSm accessory ribonucleoprotein complex > component LSm1 (2):
- LOC110614034 (sm-like protein LSM1B)
- LOC110626836 (sm-like protein LSM1B)

RNA processing > pre-RNA splicing > U2-type-intron-specific major spliceosome > U6-associated LSm accessory ribonucleoprotein complex > component LSm2 (2):
LOC110615018 LOC110611921

RNA processing > pre-RNA splicing > U2-type-intron-specific major spliceosome > U6-associated LSm accessory ribonucleoprotein complex > component LSm3 (2):
- LOC110606038 (sm-like protein LSM3B)
- LOC110606771 (sm-like protein LSM3B)

RNA processing > pre-RNA splicing > U2-type-intron-specific major spliceosome > U6-associated LSm accessory ribonucleoprotein complex > component LSm4 (3):
- manes.09g170300
- LOC110619353 (sm-like protein LSM4)
- LOC110614427 (sm-like protein LSM4)

RNA processing > pre-RNA splicing > U2-type-intron-specific major spliceosome > U6-associated LSm accessory ribonucleoprotein complex > component LSm5 (2):
LOC110627735, LOC110629334

RNA processing > pre-RNA splicing > U2-type-intron-specific major spliceosome > U6-associated LSm accessory ribonucleoprotein complex > component LSm6 (2):
LOC110628259, manes.s013000

RNA processing > pre-RNA splicing > U2-type-intron-specific major spliceosome > U6-associated LSm accessory ribonucleoprotein complex > component LSm7 (2):
LOC110624077, LOC110624079

RNA processing > pre-RNA splicing > U2-type-intron-specific major spliceosome > U6-associated LSm accessory ribonucleoprotein complex > component LSm8 (2):
LOC110607742, LOC110618655
